Organism: Arabidopsis thaliana
Source: MapMan bin assignment (Mercator4 X4, Ensembl Plants 39)

Genes assigned to this bin (1):
- TAF13 (TBP-associated factor 13)

MapMan bin: RNA biosynthesis > RNA polymerase II-dependent transcription > SAGA transcription co-activator complex > SPT3/TAF13 component
Identifier: 15.3.5.18
Parent bin: RNA biosynthesis > RNA polymerase II-dependent transcription > SAGA transcription co-activator complex
